A KEGG organism pathway
Organism: Archaeoglobus fulgidus DSM 8774 (Prokaryotes > Archaea > Methanobacteriota > Archaeoglobus)
Derived from the reference map by orthology, which does not show that the pathway is active here.

## Reactions
* 7-Methyl-3-oxo-6-octenoyl-CoA => 5-Methylhex-4-enoyl-CoA. 7-Methyl-3-oxo-6-octenoyl-CoA + CoA <=> 5-Methylhex-4-enoyl-CoA + Acetyl-CoA (R08091, EC 2.3.1.16). Catalysed by acetyl-CoA acyltransferase: AFULGI_00011240, AFULGI_00025360.
* 5-Methyl-3-oxo-4-hexenoyl-CoA => 3-Methylcrotonyl-CoA. 5-Methyl-3-oxo-4-hexenoyl-CoA + CoA <=> 3-Methylcrotonyl-CoA + Acetyl-CoA (R08095, EC 2.3.1.16). Catalysed by acetyl-CoA acyltransferase: AFULGI_00011240, AFULGI_00025360.

This pathway is Pinene, camphor and geraniol degradation - Archaeoglobus fulgidus DSM 8774.
KEGG pathway afg00907
Class: Metabolism > Metabolism of terpenoids and polyketides
